EMBL GEMs Lactobacillus oeni DSM 19972: Valine, leucine, and isoleucine metabolism
Organism: Lactobacillus oeni DSM 19972
7 reactions and 3 genes.
The model file names no subsystems; reactions are grouped by the subsystem or pathway that their identifiers have in BiGG, VMH, KEGG or MetaCyc, so a group may be only a fragment of its pathway.

reaction | equation | compartment | EC | gene rule | PMID
2-aceto-2-hydroxybutanoate synthase | 2-Oxobutanoate + H+ + Pyruvate -> (S)-2-Aceto-2-hydroxybutanoate + CO2 | cytosol | 2.2.1.6 | WP_083479329.1 | -
Ketol-acid reductoisomerase (2-Acetolactate) | (S)-2-Aceto-2-hydroxybutanoate + H+ + Nicotinamide adenine dinucleotide phosphate - reduced <-> (R)-2,3-Dihydroxy-3-methylpentanoate + Nicotinamide adenine dinucleotide phosphate | cytosol | 1.1.1.86 | - | -
Dihydroxy-acid dehydratase (2,3-dihydroxy-3-methylpentanoate) | (R)-2,3-Dihydroxy-3-methylpentanoate -> (S)-3-Methyl-2-oxopentanoate + H2O | cytosol | 4.2.1.9 | - | -
Isoleucine transaminase | 2-Oxoglutarate + L-Isoleucine <-> (S)-3-Methyl-2-oxopentanoate + L-Glutamate | cytosol | 2.6.1.42 | WP_057895506.1 or WP_057895626.1 | -
Leucine transaminase | 2-Oxoglutarate + L-Leucine <-> 4-Methyl-2-oxopentanoate + L-Glutamate | cytosol | 2.6.1.67 | WP_057895506.1 or WP_057895626.1 | -
Valine transaminase | 2-Oxoglutarate + L-Valine <-> 3-Methyl-2-oxobutanoate + L-Glutamate | cytosol | 2.6.1.6 | WP_057895506.1 or WP_057895626.1 | -
Acetolactate synthase | H+ + 2 Pyruvate -> (S)-2-Acetolactate + CO2 | cytosol | 2.2.1.6 | WP_083479329.1 | -

Genes: WP_083479329.1, WP_057895506.1, WP_057895626.1